Carbon fixation in photosynthetic organisms - Megamonas hypermegale
KEGG pathway mhg00710
Organism: Megamonas hypermegale (Prokaryotes > Bacteria > other Bacillota > Megamonas)
Projected from a reference pathway through KEGG orthologs, so not all of it need apply to this organism.
Class: Metabolism > Energy metabolism

Reductive pentose phosphate cycle (Calvin cycle) (module M00165, partly present)
(1) CO2 + D-Ribulose 1,5-bisphosphate => 3-Phospho-D-glycerate. Reaction R00024. No gene is listed for this step.
(2) 3-Phospho-D-glycerate => 3-Phospho-D-glyceroyl phosphate. ATP + 3-Phospho-D-glycerate <=> ADP + 3-Phospho-D-glyceroyl phosphate (R01512, EC 2.7.2.3). Catalysed by phosphoglycerate kinase: MHY_27470.
(3) 3-Phospho-D-glyceroyl phosphate => D-Glyceraldehyde 3-phosphate. D-Glyceraldehyde 3-phosphate + Orthophosphate + NAD+ <=> 3-Phospho-D-glyceroyl phosphate + NADH + H+ (R01061, EC 1.2.1.12). Catalysed by glyceraldehyde 3-phosphate dehydrogenase (phosphorylating): MHY_27460.
(4) D-Glyceraldehyde 3-phosphate <=> Glycerone phosphate (R01015, EC 5.3.1.1). Catalysed by triosephosphate isomerase (TIM): MHY_19120, MHY_27490.
(5) D-Glyceraldehyde 3-phosphate + Glycerone phosphate => D-Fructose 1,6-bisphosphate. D-Fructose 1,6-bisphosphate <=> Glycerone phosphate + D-Glyceraldehyde 3-phosphate (R01068, EC 4.1.2.13). Catalysed by fructose-bisphosphate aldolase, class II: MHY_06330, MHY_17090.
(6) D-Fructose 1,6-bisphosphate => D-Fructose 6-phosphate. D-Fructose 1,6-bisphosphate + H2O <=> D-Fructose 6-phosphate + Orthophosphate (R00762, EC 3.1.3.11). Catalysed by fructose-1,6-bisphosphatase III: MHY_22240.
(7) D-Fructose 6-phosphate + D-Glyceraldehyde 3-phosphate <=> D-Erythrose 4-phosphate + D-Xylulose 5-phosphate (R01067, EC 2.2.1.1). Catalysed by transketolase: MHY_15320, MHY_19020.
(8) D-Erythrose 4-phosphate + Glycerone phosphate => Sedoheptulose 1,7-bisphosphate. Sedoheptulose 1,7-bisphosphate <=> Glycerone phosphate + D-Erythrose 4-phosphate (R01829, EC 4.1.2.13). Catalysed by fructose-bisphosphate aldolase, class II: MHY_06330, MHY_17090.
(9) From the product of step 7: D-Erythrose 4-phosphate + D-Fructose 6-phosphate => Sedoheptulose 7-phosphate + D-Glyceraldehyde 3-phosphate. Reaction R08575. No gene is listed for this step.
(10) From the product of step 8: Sedoheptulose 1,7-bisphosphate => Sedoheptulose 7-phosphate. Reaction R01845. No gene is listed for this step.
(11) Sedoheptulose 7-phosphate + D-Glyceraldehyde 3-phosphate <=> D-Ribose 5-phosphate + D-Xylulose 5-phosphate (R01641, EC 2.2.1.1). Catalysed by transketolase: MHY_15320, MHY_19020.
(12) D-Ribose 5-phosphate <=> D-Ribulose 5-phosphate (R01056, EC 5.3.1.6). Catalysed by ribose 5-phosphate isomerase B: MHY_07070.
(13) From the product of step 11: D-Xylulose 5-phosphate => D-Ribulose 5-phosphate. D-Ribulose 5-phosphate <=> D-Xylulose 5-phosphate (R01529, EC 5.1.3.1). Catalysed by ribulose-phosphate 3-epimerase: MHY_06120, MHY_15300.
(14) D-Ribulose 5-phosphate => D-Ribulose 1,5-bisphosphate. Reaction R01523. No gene is listed for this step.

Further reactions
  Oxaloacetate => (S)-Malate. (S)-Malate + NAD+ <=> Oxaloacetate + NADH + H+ (R00342, EC 1.1.1.37). Catalysed by malate dehydrogenase: MHY_19490.
  Oxaloacetate => Phosphoenolpyruvate. ATP + Oxaloacetate <=> ADP + Phosphoenolpyruvate + CO2 (R00341, EC 4.1.1.49). Catalysed by phosphoenolpyruvate carboxykinase (ATP): MHY_10560.
